Organism: Roseicella aquatilis. Proteins placed by automatic annotation (unreviewed entries).

Sub-pathway: isocitrate from oxaloacetate
Step 1 of 2: citrate synthase (unknown stereospecificity) (EC 2.3.3.16); citrate (Si)-synthase (EC 2.3.3.1). Genes: gltA (EXY23_19970, A0A4R4D7M4)
  oxaloacetate + acetyl-CoA + H2O = citrate + CoA + H(+) [RHEA:16845]
Step 1 of 2: citrate synthase (unknown stereospecificity) (EC 2.3.3.16); citrate (Si)-synthase (EC 2.3.3.1); 2-methylcitrate synthase (EC 2.3.3.5). Genes: EXY23_04860 (A0A4R4DUE1)
  oxaloacetate + acetyl-CoA + H2O = citrate + CoA + H(+) [RHEA:16845]
  propanoyl-CoA + oxaloacetate + H2O = (2S,3S)-2-methylcitrate + CoA + H(+) [RHEA:23780]
Step 2 of 2: aconitate hydratase (EC 4.2.1.3); 2-methylisocitrate dehydratase (EC 4.2.1.99). Genes: acnA (EXY23_11845, A0A4R4DNN6)
  citrate = D-threo-isocitrate [RHEA:10336]
  (2S,3R)-3-hydroxybutane-1,2,3-tricarboxylate = 2-methyl-cis-aconitate + H2O [RHEA:17941]

Sub-pathway: succinate from succinyl-CoA (ligase route)
Step 1 of 1: succinate--CoA ligase (ADP-forming) (EC 6.2.1.5); succinate--CoA ligase (GDP-forming) (EC 6.2.1.4). Genes: sucD (EXY23_13925, A0A4V2WL25)
  succinate + ATP + CoA = succinyl-CoA + ADP + phosphate [RHEA:17661]
  GTP + succinate + CoA = succinyl-CoA + GDP + phosphate [RHEA:22120]
Step 1 of 1: succinate--CoA ligase (ADP-forming) (EC 6.2.1.5); succinate--CoA ligase (GDP-forming) (EC 6.2.1.4); malate--CoA ligase (EC 6.2.1.9). Genes: sucC (EXY23_13930, A0A4R4DJN3)
  succinate + ATP + CoA = succinyl-CoA + ADP + phosphate [RHEA:17661]
  GTP + succinate + CoA = succinyl-CoA + GDP + phosphate [RHEA:22120]
  (S)-malate + ATP + CoA = (S)-malyl-CoA + ADP + phosphate [RHEA:26193]

Sub-pathway: fumarate from succinate (eukaryal route)
Step 1 of 1: succinate dehydrogenase (EC 1.3.5.1). Genes: EXY23_07450 (A0A4R4DSA9), EXY23_07440 (A0A4R4DVJ1)
  a quinone + succinate = fumarate + a quinol [RHEA:40523]

Sub-pathway: (S)-malate from fumarate
Step 1 of 1: fumarate hydratase (EC 4.2.1.2). Genes: fumC (EXY23_07220, A0A4R4DQN4)
  (S)-malate = fumarate + H2O [RHEA:12460]

Not placed at a step:
Other members. Genes: sdhD (EXY23_07455, A0A4R4DVH3)

Pathway: tricarboxylic acid cycle (carbohydrate metabolism) in Roseicella aquatilis.
